A KEGG organism pathway
Organism: Thermosipho sp. 1070 (Prokaryotes > Bacteria > Thermotogota > Thermosipho)
Genes are placed on KEGG's reference pathway by orthology. The organism may not use every step.

[Reactions]
Shikimate => Shikimate 3-phosphate. ATP + Shikimate <=> ADP + Shikimate 3-phosphate (R02412, EC 2.7.1.71). Catalysed by shikimate kinase: Y592_02935.
Indoleglycerol phosphate <=> L-Tryptophan. L-Serine + Indoleglycerol phosphate <=> L-Tryptophan + D-Glyceraldehyde 3-phosphate + H2O (R02722, EC 4.2.1.20). Catalysed by tryptophan synthase beta chain: Y592_04675.
Phenylpyruvate <=> L-Phenylalanine. L-Phenylalanine + 2-Oxoglutarate <=> Phenylpyruvate + L-Glutamate (R00694, EC 2.6.1.1, 2.6.1.9). Catalysed by aspartate aminotransferase: Y592_07115, Y592_03290; histidinol-phosphate aminotransferase: Y592_05155.
3-(4-Hydroxyphenyl)pyruvate <=> L-Tyrosine. L-Tyrosine + 2-Oxoglutarate <=> 3-(4-Hydroxyphenyl)pyruvate + L-Glutamate (R00734, EC 2.6.1.1, 2.6.1.9). Catalysed by aspartate aminotransferase: Y592_07115, Y592_03290; histidinol-phosphate aminotransferase: Y592_05155.
Indoleglycerol phosphate <=> Indole. Indoleglycerol phosphate <=> Indole + D-Glyceraldehyde 3-phosphate (R02340, EC 4.2.1.20). Catalysed by tryptophan synthase beta chain: Y592_04675.
Indole => L-Tryptophan. L-Serine + Indole <=> L-Tryptophan + H2O (R00674, EC 4.2.1.20). Catalysed by tryptophan synthase beta chain: Y592_04675.

The pathway described above: Phenylalanine, tyrosine and tryptophan biosynthesis - Thermosipho sp. 1070
KEGG pathway ther00400
Class: Metabolism > Amino acid metabolism
